Exchange and demand reactions in Shewanella denitrificans OS217
Subsystem of EMBL GEMs Shewanella denitrificans OS217, a genome-scale metabolic model of Shewanella denitrificans OS217. It holds 240 reactions.

Boundary reactions, extracellular space, both ways: D-Glucose; H2O; 2',3'-Cyclic AMP; 2',3'-Cyclic CMP; 2',3'-Cyclic GMP; 2',3'-Cyclic UMP; H+; 2-Phosphoglycolate; D-Glycerate 2-phosphate; 3,4-Dihydroxybenzoate; 3,4-Dihydroxyphenylacetaldehyde; L-Leucine; 3'-AMP; 3'-cmp; 3'-GMP; 3 Hydroxyphenylacetic acid; L-alanine-D-glutamate-meso-2,6-diaminoheptanedioate; 3-Phospho-D-glycerate; 3'-UMP; L-Alanine; 4-Hydroxy-L-threonine; Chloride; L-alanine-D-glutamate-meso-2,6-diaminoheptanedioate-D-alanine; 5-Methylthio-D-ribose; Dextrin; L-Arabinose; 4-Aminobutanoate; Acetaldehyde; N-Acetyl-D-galactosamine 1-phosphate; N-Acetyl-D-glucosamine 1-phosphate; N-Acetyl-D-glucosamine; Acetate; Choline; Cis-Aconitate; Phosphate; O-Acetyl-L-serine; Adenosine; Inosine; Ammonium; Adenine; Agmatine; L-Malate; D-Alanyl-D-alanine; L-Asparagine; L-Cysteine; D-Alanine; L-Glutamine; Glycine; L-Serine; L-Threonine; L-Arginine; AMP; Cys-Gly; Maltose; Amylose (n=300 repeat units, alpha-1,4-glc); N-Acetyl-D-glucosamine(anhydrous)N-Acetylmuramic acid; D Arabinose; Aerobactin minus Fe3; Aerobactin; Fe3+; L-Lysine; Ornithine; L-Aspartate; Potassium; L-Proline; Cellobiose; Methanol; Butyrate (n-C4:0); Benzoate; Calcium; Choline sulfate; N,N'-diacetylchitobiose; Citrate; Magnesium; Mn2+; Co2+; Zinc; Succinate; Formate; Cold adapted KDO(2)-lipid (A); Oxalate; CMP; CO2; Cu2+; Cu+; Hydrogen cyanide; O2; L-Glutamate; Cytidine; Deoxyadenosine; Deoxyinosine; DAMP; Decanoate (n-C10:0); DCMP; Deoxycytidine; Dodecanoate (n-C12:0); DGMP; Deoxyguanosine; Dihydroxyacetone; DIMP; D-Lactate; Dimethyl sulfide; Dimethyl sulfoxide; Dopamine; Deoxyribose; D-Serine; DTMP; DUMP; Deoxyuridine; Phosphoethanolamine KDO(2)-lipid (A); Hexadecanoate (n-C16:0); Hexadecenoate (n-C16:1); Octadecanoate (n-C18:0); Octadecenoate (n-C18:1); Tetradecanoate (n-C14:0); Ethanol; H2; Formaldehyde; Fe2+; Enterochelin; Fe-enterobactin; Formamide; D-Fructose; Fumarate; D-Glucose 1-phosphate; Sn-Glycero-3-phosphocholine; Sn-Glycero-3-phosphoethanolamine; Glycerophosphoglycerol; Sn-Glycero-3-phospho-1-inositol; Glycerophosphoserine; Alpha-D-Galactose 1-phosphate; D-Galactose; Beta D-Galactose; Reduced glutathione; D-Gluconate; D-Glucarate; D-Glucuronate 1-phosphate; D-Glucuronate; Glycerol 3-phosphate; Glycine betaine; Glycerol 2-phosphate; (R)-Glycerate; Glycolate; Glycogen (n=1500 repeat units) (glc alpha 1,4/6 glc); Glycerol; 4-Amino-4-deoxy-L-arabinose modified core oligosaccharide lipid A (G. metallireducens, variant 1); GMP; Guanosine; Oxidized glutathione; Hydrogen peroxide.

Boundary reactions, extracellular space, both ways: Guanine; Hydrogen sulfide; 3-hydroxycinnamic acid; L-Histidine; L-Homoserine; 4-Hydroxyphenylacetate; Hypoxanthine; Hexanoate (n-C6:0); Taurine; Isobutyrate; Isocitrate; L-Isoleucine; IMP; Indole; Myo-Inositol; KDO(2)-lipid IV(A); Lactose; L-alanine-D-glutamate; L-alanine-L-glutamate; L-Lactate; Laminaribiose; Laminarin (n=30 repeat units, beta -1,3 glc); Maltoheptaose; D-Mannose 1-phosphate; Melibiose; Molybdate; Undecaprenyl diphosphate; Nitrous oxide; Nicotinate; NMN; Nitrite; UMP; N Ribosylnicotinamide C11H15N2O5; Nitrate; Nitric oxide; Uridine; Oxaloacetate; Undecaprenyl diphosphate galactose-rhamnose-mannose-abequose-acetyl; Octanoate (n-C8:0); Orotate; Phenylacetaldehyde; Phenylacetic acid; Propanal; Propionate (n-C3:0); Phenylpropanoate; L-Prolinylglycine; Putrescine; Pyruvate; Quinate; UDPglucose; Sulfate; L-Tryptophan; L-Tyrosine; L-Valine; Raffinose; Spermidine; Thiocyanate; UDPgalactose; Urea; D-Sorbitol; Sulfite; Sulfur; Sucrose; D-tartrate; L-tartrate; Tetrathionate; Thymidine; Trimethylamine; Trimethylamine N-oxide; Toluene; Trehalose; Thiosulfate; Tetradecenoate (n-C14:1); UDP-N-acetyl-D-glucosamine; Undecaprenyl phosphate; UDP-N-acetyl-D-galactosamine; UDP-D-glucuronate; Uracil; Xanthine; Xanthosine 5'-phosphate; Xanthosine.

Boundary reactions, cytosol, leaves the system: 2-Octaprenyl-6-hydroxyphenol; P-Cresol; 4-Hydroxy-benzyl alcohol; 5'-deoxyribose; Bis-molybdopterin guanine dinucleotide; Heme O; 4-hydroxy-5-methyl-3(2H)-furanone; Lipoate (protein bound); Siroheme.